Peptidoglycan recycling in Acinetobacter bohemicus

Class: Cell wall biogenesis. Proteins placed by automatic annotation (unreviewed entries).

Member: anhydro-N-acetylmuramic acid kinase (EC 2.7.1.170). Genes: anmK (SAMN05444586_102248, A0A1I6V9R0)
  1,6-anhydro-N-acetyl-beta-muramate + ATP + H2O = N-acetyl-D-muramate 6-phosphate + ADP + H(+) [RHEA:24952]
Member: UDP-N-acetylmuramate L-alanyl-gamma-D-glutamyl-meso-2,6-diaminoheptanedioate ligase (EC 6.3.2.45). Genes: mpl (SAMN05444586_102243, A0A1I6V9U3)
  UDP-N-acetyl-alpha-D-muramate + L-alanyl-gamma-D-glutamyl-meso-2,6-diaminopimelate + ATP = UDP-N-acetyl-alpha-D-muramoyl-L-alanyl-gamma-D-glutamyl-meso-2,6-diaminopimelate + ADP + phosphate + H(+) [RHEA:29563]
Other members. Genes: nagZ (SAMN05444586_100237, A0A1I6PCA9)
